Pentose phosphate pathway in Nocardioides mangrovicus

Class: Carbohydrate degradation. Proteins placed by automatic annotation (unreviewed entries).

Sub-pathway: D-glyceraldehyde 3-phosphate and beta-D-fructose 6-phosphate from D-ribose 5-phosphate and D-xylulose 5-phosphate (non-oxidative stage)
Step 2 of 3: transaldolase (EC 2.2.1.2). Genes: tal (D9V37_12520, A0A3L8P2G0)
  D-sedoheptulose 7-phosphate + D-glyceraldehyde 3-phosphate = D-erythrose 4-phosphate + beta-D-fructose 6-phosphate [RHEA:17053]

Sub-pathway: D-ribulose 5-phosphate from D-glucose 6-phosphate (oxidative stage)
Step 1 of 3: glucose-6-phosphate dehydrogenase (NADP(+)) (EC 1.1.1.49); glucose-6-phosphate dehydrogenase [NAD(P)(+)] (EC 1.1.1.363). Genes: zwf (D9V37_17135, A0A3L8NZ54), zwf (D9V37_12510, A0A3L8P3J0), zwf (D9V37_07665, A0A3L8P573)
  D-glucose 6-phosphate + NADP(+) = 6-phospho-D-glucono-1,5-lactone + NADPH + H(+) [RHEA:15841]
Step 2 of 3: 6-phosphogluconolactonase (EC 3.1.1.31). Genes: pgl (D9V37_12500, A0A3L8P2S3)
  6-phospho-D-glucono-1,5-lactone + H2O = 6-phospho-D-gluconate + H(+) [RHEA:12556]
Step 3 of 3: phosphogluconate dehydrogenase (NADP(+)-dependent, decarboxylating) (EC 1.1.1.44). Genes: gndA (D9V37_15070, A0A3L8NY89)
  6-phospho-D-gluconate + NADP(+) = D-ribulose 5-phosphate + CO2 + NADPH [RHEA:10116]
